Organism: Zasmidium cellare ATCC 36951. Proteins placed by automatic annotation (unreviewed entries).

Sub-pathway: GMP from XMP (L-Gln route)
Step 1 of 1: GMP synthase (glutamine-hydrolyzing) (EC 6.3.5.2). Genes: M409DRAFT_56325 (A0A6A6CFF2)
  XMP + L-glutamine + ATP + H2O = GMP + L-glutamate + AMP + diphosphate + 2 H(+) [RHEA:11680]

Pathway: GMP biosynthesis (purine metabolism) in Zasmidium cellare ATCC 36951.
